Glycerolipid metabolism in Ascaris suum

Class: Lipid metabolism. Proteins placed by automatic annotation (unreviewed entries).

Member: diacylglycerol O-acyltransferase (EC 2.3.1.20); retinol O-fatty-acyltransferase (EC 2.3.1.76). Genes: F1L472
  2-(9Z-octadecenoyl)-glycerol + (9Z)-octadecenoyl-CoA = 1,2-di-(9Z-octadecenoyl)-sn-glycerol + CoA [RHEA:37911]
  1-(9Z-octadecenoyl)-glycerol + (9Z)-octadecenoyl-CoA = 1,2-di-(9Z-octadecenoyl)-glycerol + CoA [RHEA:37915]
  2,3-di-(9Z)-octadecenoyl-sn-glycerol + (9Z)-octadecenoyl-CoA = 1,2,3-tri-(9Z-octadecenoyl)-glycerol + CoA [RHEA:38439]
  1-O-(9Z-octadecenyl)-glycerol + (9Z)-octadecenoyl-CoA = 1-O-(9Z-octadecyl)-3-(9Z-octadecenoyl)-glycerol + CoA [RHEA:55340]
  1-O-(9Z-octadecyl)-3-(9Z-octadecenoyl)-glycerol + (9Z)-octadecenoyl-CoA = 1-O-(9Z-octadecenyl)-2,3-di-(9Z-octadecenoyl)glycerol + CoA [RHEA:55344]
  1,2-di-(9Z-octadecenoyl)-glycerol + (9Z)-octadecenoate + H(+) = 1,2,3-tri-(9Z-octadecenoyl)-glycerol + H2O [RHEA:38379]
  all-trans-retinol + hexadecanoyl-CoA = all-trans-retinyl hexadecanoate + CoA [RHEA:38175]
  hexadecane-1,2-diol + hexadecanoyl-CoA = 2-hydroxyhexadecyl hexadecanoate + CoA [RHEA:38171]
  1,3-di-(9Z-octadecenoyl)-glycerol + (9Z)-octadecenoyl-CoA = 1,2,3-tri-(9Z-octadecenoyl)-glycerol + CoA [RHEA:38435]
  2-(9Z-octadecenoyl)-glycerol + hexadecanoyl-CoA = 1-hexadecanoyl-2-(9Z-octadecenoyl)-sn-glycerol + CoA [RHEA:38071]
  1,2-di-(9Z-octadecenoyl)-sn-glycerol + hexadecanoyl-CoA = 1,2-di-(9Z)-octadecenoyl-3-hexadecanoyl-sn-glycerol + CoA [RHEA:38163]
  1-octadecanoyl-2-(5Z,8Z,11Z,14Z-eicosatetraenoyl)-sn-glycerol + (9Z)-octadecenoyl-CoA = 1-octadecanoyl-2-(5Z,8Z,11Z,14Z)-eicosatetraenoyl-3-(9Z)-octadecenoyl-sn-glycerol + CoA [RHEA:38307]
  1,2-di-(9Z-octadecenoyl)-sn-glycerol + (9Z)-octadecenoyl-CoA = 1,2,3-tri-(9Z-octadecenoyl)-glycerol + CoA [RHEA:38219]
  hexadecan-1-ol + hexadecanoyl-CoA = hexadecyl hexadecanoate + CoA [RHEA:38167]
  an acyl-CoA + a 1,2-diacyl-sn-glycerol = a triacyl-sn-glycerol + CoA [RHEA:10868]
  hexadecane-1,2-diol + 2 hexadecanoyl-CoA = 1,2-O,O-dihexadecanoyl-1,2-hexadecanediol + 2 CoA [RHEA:38211]
  13-cis-retinol + hexadecanoyl-CoA = 13-cis-retinyl hexadecanoate + CoA [RHEA:55296]
  all-trans-retinol + an acyl-CoA = an all-trans-retinyl ester + CoA [RHEA:11488]
